NAD Metabolism in Rhodoferax fermentans JCM 7819
Subsystem of EMBL GEMs Rhodoferax fermentans JCM 7819, a genome-scale metabolic model of Rhodoferax fermentans JCM 7819. It holds 5 reactions and 4 genes.
The model file names no subsystems; reactions are grouped by the subsystem or pathway that their identifiers have in BiGG, VMH, KEGG or MetaCyc, so a group may be only a fragment of its pathway.

reaction | equation | compartment | EC | gene rule | PMID
NADS2: Nicotinate-mononucleotide adenylyltransferase | ATP + Deamino-NAD+ + L-Glutamine + H2O => AMP + L-Glutamate + H+ + NAD+ + Diphosphate | cytosol | 6.3.5.1 | WP_078364643.1 or WP_078365770.1 | -
NMNHYD: Nicotinamide ribonucleotide phosphohydrolase | H2O + NMN => Phosphate + N Ribosylnicotinamide C11H15N2O5 | cytosol | 3.1.3.5 | WP_078366931.1 | -
PNP: Purine nucleoside phosphorylase | Phosphate + N Ribosylnicotinamide C11H15N2O5 <=> H+ + Nicotinamide + Alpha-D-Ribose 1-phosphate | cytosol | 2.4.2.1 | WP_078364824.1 | -
NP1: Nucleotide phosphatase | H+ + Nicotinate + Alpha-D-Ribose 1-phosphate => Phosphate + Nicotinate D-ribonucleoside | cytosol | 2.4.2.1 | - | -
NICRNS: Nicotinate D-ribonucleotide synthase (ATP) | ATP + Nicotinate D-ribonucleoside => ADP + H+ + Nicotinate D-ribonucleotide | cytosol | 2.7.1.173 | WP_078366931.1 | -